# Enzyme classification > EC_3 hydrolases > EC_3.1 hydrolase acting on ester bond

Organism: Aquilegia oxysepala
Source: MapMan bin assignment (PLAZA 5.0)

Genes assigned to this bin (14):
Aqoxy2G02375, Aqoxy6G01268, Aqoxy1G02695, Aqoxy7G03774, Aqoxy7G03895, Aqoxy3G00270, Aqoxy2G00245, Aqoxy6G01267, Aqoxy3G02753, Aqoxy7G01827, Aqoxy5G01374, Aqoxy204s001, Aqoxy3G00849, Aqoxy6G03063

Identifier: 50.3.1
Parent bin: Enzyme classification > EC_3 hydrolases
